Organism: Bullifex porci. Proteins placed by automatic annotation (unreviewed entries).

Sub-pathway: CoA from (R)-pantothenate
Step 1 of 5: pantothenate kinase (EC 2.7.1.33). Genes: coaX (FYJ80_08495, A0A7X2PDG2)
  (R)-pantothenate + ATP = (R)-4'-phosphopantothenate + ADP + H(+) [RHEA:16373]
Step 4 of 5: pantetheine-phosphate adenylyltransferase (EC 2.7.7.3). Genes: coaD (FYJ80_08420, A0A7X2PDJ5)
  (R)-4'-phosphopantetheine + ATP + H(+) = 3'-dephospho-CoA + diphosphate [RHEA:19801]
Step 5 of 5: dephospho-CoA kinase (EC 2.7.1.24). Genes: coaE (FYJ80_08720, A0A7X2PDB3)
  3'-dephospho-CoA + ATP = ADP + CoA + H(+) [RHEA:18245]

Pathway: coenzyme A biosynthesis (cofactor biosynthesis) in Bullifex porci.
